Organism: Homo sapiens
Category: Metabolite Pathway / Drug Action

## Description
Sulpiride is a substituted benzamide derivative and a selective dopamine D2 antagonist indicated to treat acute and chronic schizophrenia. Sulpiride is a selective dopamine D2 and D3 receptor antagonist.

## Reactions among these elements
1. L-Tyrosine => L-Dopa; catalysed by Tyrosine 3-monooxygenase (TH)
2. L-Dopa => Dopamine + Carbon dioxide; catalysed by Aromatic-L-amino-acid decarboxylase (DDC)

## Proteins
D(2) dopamine receptor (DRD2, P14416); Voltage-dependent P/Q-type calcium channel subunit alpha-1A (CACNA1A, O00555); Voltage-dependent L-type calcium channel subunit beta-1 (CACNB1, Q02641); Voltage-dependent calcium channel subunit alpha-2/delta-2 (CACNA2D2, Q9NY47); Sodium-dependent dopamine transporter (SLC6A3, Q01959); Synaptic vesicular amine transporter (SLC18A2, Q05940); Aromatic-L-amino-acid decarboxylase (DDC, P20711); Tyrosine 3-monooxygenase (TH, P07101); Guanine nucleotide-binding protein G(s) subunit alpha isoforms short (GNAS, P63092)

## Compounds and other labels in the diagram
Calcium; Carbon dioxide; Dihydrobiopterin; Dopamine; Guanosine diphosphate; L-Dopa; L-Tyrosine; Oxygen; Pyridoxal 5'-phosphate; Sodium; Sulpiride; Tetrahydrobiopterin; Water

## References
PMID 29126136, PMID 31244443, PMID 2590185, PMID 1612608, PMID 1540578, PMID 2887169, PMID 2882428, PMID 2888085, PMID 11176968, PMID 10049321, PMID 8898206, PMID 1385409, PMID 1309651, PMID 7916667, PMID 9880589, PMID 10766861, PMID 10762351, PMID 1359373, PMID 1406597, PMID 8302271, PMID 8095030, PMID 8245983, PMID 7905859

Pathway: Sulpiride Mechanism of Action Action Pathway (SMP0126479, PW128078)